RNA biosynthesis > transcriptional regulation > transcription factor (EIL)
Chenopodium quinoa, MapMan bin assignment (PLAZA 5.0)

Identifier: 15.5.11
Parent bin: RNA biosynthesis > transcriptional regulation

Genes assigned to this bin (8):
AUR62034108, LOC110736169, AUR62028928, AUR62041277, AUR62019253, AUR62034106, AUR62000004, LOC110686605
